EMBL GEMs Paracoccus denitrificans PD1222: Pentose and glucuronate interconversions
Organism: Paracoccus denitrificans PD1222
3 reactions and 3 genes.
The model file names no subsystems; reactions are grouped by the subsystem or pathway that their identifiers have in BiGG, VMH, KEGG or MetaCyc, so a group may be only a fragment of its pathway.

- H+ [extracellular space] + Ribitol [extracellular space] -> H+ [cytosol] + Ribitol [cytosol]. Ribitol transport in via proton symporter, no gene assigned.
- NAD+ + Ribitol <-> H+ + NADH + D-Ribulose in the cytosol. Ribitol dehydrogenase (EC 1.1.1.56), encoded by EO213_RS04450.
- ATP + D-Ribulose -> ADP + H+ + D-Ribulose 5-phosphate in the cytosol. RBK Dr (EC 2.7.1.16, 2.7.1.47), encoded by EO213_RS04445 or EO213_RS21260.

Genes: EO213_RS04445, EO213_RS21260, EO213_RS04450